MapMan bin: Photosynthesis > photophosphorylation > chlororespiration > NADH dehydrogenase-like (NDH) complex > lumen subcomplex L > component PnsL3/PQL2
Species: Setaria viridis
Database: MapMan bin assignment (PLAZA 5.0)
Identifier: 1.1.8.1.4.3
Parent bin: Photosynthesis > photophosphorylation > chlororespiration > NADH dehydrogenase-like (NDH) complex > lumen subcomplex L

Genes assigned to this bin (1):
- LOC117845233 (photosynthetic NDH subunit of lumenal location 3, chloroplastic)
